IMP biosynthesis via de novo pathway in Paenibacillus paeoniae

Class: Purine metabolism. Proteins placed by automatic annotation (unreviewed entries).

Sub-pathway: IMP from 5-formamido-1-(5-phospho-D-ribosyl)imidazole-4-carboxamide
Step 1 of 1: IMP cyclohydrolase (EC 3.5.4.10); phosphoribosylaminoimidazolecarboxamide formyltransferase (EC 2.1.2.3). Genes: purH (DX130_14445, A0A371PG25)
  IMP + H2O = 5-formamido-1-(5-phospho-D-ribosyl)imidazole-4-carboxamide [RHEA:18445]
  (6R)-10-formyltetrahydrofolate + 5-amino-1-(5-phospho-beta-D-ribosyl)imidazole-4-carboxamide = 5-formamido-1-(5-phospho-D-ribosyl)imidazole-4-carboxamide + (6S)-5,6,7,8-tetrahydrofolate [RHEA:22192]

Sub-pathway: N(1)-(5-phospho-D-ribosyl)glycinamide from 5-phospho-alpha-D-ribose 1-diphosphate
Step 1 of 2: amidophosphoribosyltransferase (EC 2.4.2.14). Genes: purF (DX130_14460, A0A371PG44)
  5-phospho-beta-D-ribosylamine + L-glutamate + diphosphate = 5-phospho-alpha-D-ribose 1-diphosphate + L-glutamine + H2O [RHEA:14905]
Step 2 of 2: phosphoribosylamine--glycine ligase (EC 6.3.4.13). Genes: purD (DX130_14440, A0A371PFY2)
  5-phospho-beta-D-ribosylamine + glycine + ATP = N(1)-(5-phospho-beta-D-ribosyl)glycinamide + ADP + phosphate + H(+) [RHEA:17453]

Sub-pathway: N(2)-formyl-N(1)-(5-phospho-D-ribosyl)glycinamide from N(1)-(5-phospho-D-ribosyl)glycinamide (10-formyl THF route)
Step 1 of 1: phosphoribosylglycinamide formyltransferase 1 (EC 2.1.2.2). Genes: purN (DX130_14450, A0A371PFX2)
  N(1)-(5-phospho-beta-D-ribosyl)glycinamide + (6R)-10-formyltetrahydrofolate = N(2)-formyl-N(1)-(5-phospho-beta-D-ribosyl)glycinamide + (6S)-5,6,7,8-tetrahydrofolate + H(+) [RHEA:15053]

Sub-pathway: N(2)-formyl-N(1)-(5-phospho-D-ribosyl)glycinamide from N(1)-(5-phospho-D-ribosyl)glycinamide (formate route)
Step 1 of 1: phosphoribosylglycinamide formyltransferase 2 (EC 6.3.1.21). Genes: purT (DX130_09350, A0A371PLV2)
  N(1)-(5-phospho-beta-D-ribosyl)glycinamide + formate + ATP = N(2)-formyl-N(1)-(5-phospho-beta-D-ribosyl)glycinamide + ADP + phosphate + H(+) [RHEA:24829]

Sub-pathway: 5-amino-1-(5-phospho-D-ribosyl)imidazole from N(2)-formyl-N(1)-(5-phospho-D-ribosyl)glycinamide
Step 1 of 2: phosphoribosylformylglycinamidine synthase (EC 6.3.5.3). Genes: purL (DX130_14465, A0A371PGU1), purS (DX130_14475, A0A371PH41)
  N(2)-formyl-N(1)-(5-phospho-beta-D-ribosyl)glycinamide + L-glutamine + ATP + H2O = 2-formamido-N(1)-(5-O-phospho-beta-D-ribosyl)acetamidine + L-glutamate + ADP + phosphate + H(+) [RHEA:17129]
Step 1 of 2: phosphoribosylformylglycinamidine synthase (EC 6.3.5.3); glutaminase (EC 3.5.1.2). Genes: purQ (DX130_14470, A0A371PFX1)
  N(2)-formyl-N(1)-(5-phospho-beta-D-ribosyl)glycinamide + L-glutamine + ATP + H2O = 2-formamido-N(1)-(5-O-phospho-beta-D-ribosyl)acetamidine + L-glutamate + ADP + phosphate + H(+) [RHEA:17129]
  L-glutamine + H2O = L-glutamate + NH4(+) [RHEA:15889]
Step 2 of 2: phosphoribosylformylglycinamidine cyclo-ligase (EC 6.3.3.1). Genes: purM (DX130_14455, A0A371PG75)
  2-formamido-N(1)-(5-O-phospho-beta-D-ribosyl)acetamidine + ATP = 5-amino-1-(5-phospho-beta-D-ribosyl)imidazole + ADP + phosphate + H(+) [RHEA:23032]

Sub-pathway: 5-amino-1-(5-phospho-D-ribosyl)imidazole-4-carboxylate from 5-amino-1-(5-phospho-D-ribosyl)imidazole (N5-CAIR route)
Step 1 of 2: 5-(carboxyamino)imidazole ribonucleotide synthase (EC 6.3.4.18). Genes: purK (DX130_14490, A0A371PFZ2)
  5-amino-1-(5-phospho-beta-D-ribosyl)imidazole + hydrogencarbonate + ATP = 5-carboxyamino-1-(5-phospho-D-ribosyl)imidazole + ADP + phosphate + 2 H(+) [RHEA:19317]
Step 2 of 2: 5-(carboxyamino)imidazole ribonucleotide mutase (EC 5.4.99.18). Genes: purE (DX130_14495, A0A371PG33)
  5-carboxyamino-1-(5-phospho-D-ribosyl)imidazole + H(+) = 5-amino-1-(5-phospho-D-ribosyl)imidazole-4-carboxylate [RHEA:13193]

Sub-pathway: 5-amino-1-(5-phospho-D-ribosyl)imidazole-4-carboxamide from 5-amino-1-(5-phospho-D-ribosyl)imidazole-4-carboxylate
Step 1 of 2: phosphoribosylaminoimidazolesuccinocarboxamide synthase (EC 6.3.2.6). Genes: purC (DX130_14480, A0A371PFW5)
  5-amino-1-(5-phospho-D-ribosyl)imidazole-4-carboxylate + L-aspartate + ATP = (2S)-2-[5-amino-1-(5-phospho-beta-D-ribosyl)imidazole-4-carboxamido]succinate + ADP + phosphate + 2 H(+) [RHEA:22628]
Step 2 of 2: adenylosuccinate lyase (EC 4.3.2.2). Genes: DX130_14485 (A0A371PHK6)
  N(6)-(1,2-dicarboxyethyl)-AMP = fumarate + AMP [RHEA:16853]
  (2S)-2-[5-amino-1-(5-phospho-beta-D-ribosyl)imidazole-4-carboxamido]succinate = 5-amino-1-(5-phospho-beta-D-ribosyl)imidazole-4-carboxamide + fumarate [RHEA:23920]

Sub-pathway: formate from 10-formyl-5,6,7,8-tetrahydrofolate
Step 1 of 1: formyltetrahydrofolate deformylase (EC 3.5.1.10). Genes: purU (DX130_00955, A0A371PHI1)
  (6R)-10-formyltetrahydrofolate + H2O = (6S)-5,6,7,8-tetrahydrofolate + formate + H(+) [RHEA:19833]
